Sme2.5_08464.1_g00002.1 targets
Solanum melongena, PlantRegMap

Method: promoter scan with the factor's binding motif, no further support

Genes with the motif in their promoter (744):
Sme2.5_03438.1_g00007.1, Sme2.5_00935.1_g00007.1, Sme2.5_02573.1_g00004.1, Sme2.5_06927.1_g00004.1, Sme2.5_06691.1_g00003.1, Sme2.5_03180.1_g00005.1, Sme2.5_00243.1_g00013.1, Sme2.5_00057.1_g00028.1, Sme2.5_01632.1_g00008.1, Sme2.5_14502.1_g00002.1, Sme2.5_00524.1_g00008.1, Sme2.5_15005.1_g00001.1, Sme2.5_05841.1_g00001.1, Sme2.5_09627.1_g00001.1, Sme2.5_01572.1_g00004.1, Sme2.5_02295.1_g00010.1, Sme2.5_02639.1_g00007.1, Sme2.5_04364.1_g00001.1, Sme2.5_00747.1_g00003.1, Sme2.5_01193.1_g00003.1, Sme2.5_03336.1_g00011.1, Sme2.5_14282.1_g00001.1, Sme2.5_07675.1_g00002.1, Sme2.5_03294.1_g00001.1, Sme2.5_10415.1_g00002.1,
Sme2.5_02701.1_g00003.1, Sme2.5_03842.1_g00003.1, Sme2.5_04550.1_g00005.1, Sme2.5_08616.1_g00003.1, Sme2.5_01622.1_g00007.1, Sme2.5_02551.1_g00003.1, Sme2.5_01961.1_g00007.1, Sme2.5_03209.1_g00005.1, Sme2.5_01654.1_g00009.1, Sme2.5_00018.1_g00025.1, Sme2.5_02476.1_g00001.1, Sme2.5_04325.1_g00007.1, Sme2.5_00090.1_g00015.1, Sme2.5_03639.1_g00001.1, Sme2.5_05259.1_g00005.1, Sme2.5_00401.1_g00023.1, Sme2.5_10392.1_g00002.1, Sme2.5_03412.1_g00008.1, Sme2.5_16731.1_g00001.1, Sme2.5_02390.1_g00003.1, Sme2.5_01758.1_g00008.1, Sme2.5_00007.1_g00005.1, Sme2.5_01896.1_g00004.1, Sme2.5_01577.1_g00002.1, Sme2.5_04845.1_g00004.1,
Sme2.5_00773.1_g00001.1, Sme2.5_00836.1_g00010.1, Sme2.5_02550.1_g00002.1, Sme2.5_01898.1_g00007.1, Sme2.5_06854.1_g00001.1, Sme2.5_01520.1_g00006.1, Sme2.5_02144.1_g00007.1, Sme2.5_01715.1_g00007.1, Sme2.5_14085.1_g00001.1, Sme2.5_14895.1_g00001.1, Sme2.5_01442.1_g00007.1, Sme2.5_13996.1_g00002.1, Sme2.5_00018.1_g00010.1, Sme2.5_00021.1_g00012.1, Sme2.5_09116.1_g00002.1, Sme2.5_00557.1_g00001.1, Sme2.5_01801.1_g00002.1, Sme2.5_10348.1_g00002.1, Sme2.5_08202.1_g00001.1, Sme2.5_10081.1_g00003.1, Sme2.5_00947.1_g00007.1, Sme2.5_00496.1_g00010.1, Sme2.5_17447.1_g00001.1, Sme2.5_05059.1_g00008.1, Sme2.5_00805.1_g00010.1,
Sme2.5_01296.1_g00006.1, Sme2.5_00463.1_g00002.1, Sme2.5_00523.1_g00015.1, Sme2.5_11932.1_g00004.1, Sme2.5_00043.1_g00021.1, Sme2.5_03415.1_g00008.1, Sme2.5_06445.1_g00003.1, Sme2.5_09113.1_g00003.1, Sme2.5_01069.1_g00015.1, Sme2.5_05102.1_g00004.1, Sme2.5_00634.1_g00015.1, Sme2.5_16680.1_g00001.1, Sme2.5_00953.1_g00006.1, Sme2.5_02389.1_g00012.1, Sme2.5_16836.1_g00002.1, Sme2.5_11740.1_g00001.1, Sme2.5_00239.1_g00026.1, Sme2.5_03264.1_g00004.1, Sme2.5_03505.1_g00006.1, Sme2.5_04615.1_g00005.1, Sme2.5_01861.1_g00005.1, Sme2.5_22847.1_g00001.1, Sme2.5_00022.1_g00001.1, Sme2.5_00128.1_g00010.1, Sme2.5_02394.1_g00002.1,
Sme2.5_06335.1_g00002.1, Sme2.5_03507.1_g00014.1, Sme2.5_01773.1_g00010.1, Sme2.5_01578.1_g00006.1, Sme2.5_02047.1_g00008.1, Sme2.5_00209.1_g00001.1, Sme2.5_28135.1_g00001.1, Sme2.5_00048.1_g00008.1, Sme2.5_06630.1_g00005.1, Sme2.5_09944.1_g00003.1, Sme2.5_05462.1_g00004.1, Sme2.5_06307.1_g00004.1, Sme2.5_05881.1_g00002.1, Sme2.5_23008.1_g00001.1, Sme2.5_00646.1_g00017.1, Sme2.5_02481.1_g00004.1, Sme2.5_03682.1_g00003.1, Sme2.5_10348.1_g00001.1, Sme2.5_05878.1_g00002.1, Sme2.5_02496.1_g00009.1, Sme2.5_02157.1_g00007.1, Sme2.5_24044.1_g00001.1, Sme2.5_04435.1_g00004.1, Sme2.5_05162.1_g00007.1, Sme2.5_06583.1_g00001.1,
Sme2.5_08910.1_g00004.1, Sme2.5_02807.1_g00009.1, Sme2.5_01013.1_g00006.1, Sme2.5_07275.1_g00001.1, Sme2.5_03252.1_g00005.1, Sme2.5_00606.1_g00002.1, Sme2.5_11272.1_g00001.1, Sme2.5_09373.1_g00001.1, Sme2.5_00011.1_g00024.1, Sme2.5_00562.1_g00022.1, Sme2.5_05228.1_g00003.1, Sme2.5_00133.1_g00008.1, Sme2.5_01703.1_g00011.1, Sme2.5_04205.1_g00006.1, Sme2.5_02891.1_g00003.1, Sme2.5_14967.1_g00001.1, Sme2.5_01305.1_g00002.1, Sme2.5_05154.1_g00001.1, Sme2.5_02768.1_g00006.1, Sme2.5_00553.1_g00005.1, Sme2.5_18829.1_g00001.1, Sme2.5_04865.1_g00002.1, Sme2.5_00374.1_g00007.1, Sme2.5_03648.1_g00002.1, Sme2.5_02144.1_g00008.1,
Sme2.5_03905.1_g00003.1, Sme2.5_01991.1_g00006.1, Sme2.5_00579.1_g00001.1, Sme2.5_05014.1_g00003.1, Sme2.5_04468.1_g00002.1, Sme2.5_00062.1_g00019.1, Sme2.5_00736.1_g00014.1, Sme2.5_18416.1_g00002.1, Sme2.5_01815.1_g00005.1, Sme2.5_05011.1_g00003.1, Sme2.5_00876.1_g00006.1, Sme2.5_07577.1_g00006.1, Sme2.5_01917.1_g00011.1, Sme2.5_05962.1_g00002.1, Sme2.5_00884.1_g00002.1, Sme2.5_10648.1_g00002.1, Sme2.5_00324.1_g00006.1, Sme2.5_06082.1_g00002.1, Sme2.5_00107.1_g00015.1, Sme2.5_24120.1_g00001.1, Sme2.5_05093.1_g00002.1, Sme2.5_05189.1_g00004.1, Sme2.5_03877.1_g00007.1, Sme2.5_14906.1_g00002.1, Sme2.5_09102.1_g00006.1,
Sme2.5_10704.1_g00003.1, Sme2.5_29028.1_g00001.1, Sme2.5_04716.1_g00002.1, Sme2.5_01213.1_g00001.1, Sme2.5_00743.1_g00004.1, Sme2.5_03377.1_g00002.1, Sme2.5_05833.1_g00004.1, Sme2.5_05632.1_g00003.1, Sme2.5_23235.1_g00001.1, Sme2.5_01776.1_g00008.1, Sme2.5_07095.1_g00001.1, Sme2.5_01415.1_g00006.1, Sme2.5_00037.1_g00020.1, Sme2.5_15713.1_g00002.1, Sme2.5_01383.1_g00003.1, Sme2.5_02558.1_g00003.1, Sme2.5_00078.1_g00002.1, Sme2.5_18604.1_g00002.1, Sme2.5_01078.1_g00010.1, Sme2.5_00997.1_g00003.1, Sme2.5_14999.1_g00001.1, Sme2.5_04200.1_g00003.1, Sme2.5_00650.1_g00004.1, Sme2.5_00121.1_g00017.1, Sme2.5_06255.1_g00002.1,
Sme2.5_00596.1_g00002.1, Sme2.5_01158.1_g00008.1, Sme2.5_07908.1_g00002.1, Sme2.5_06773.1_g00006.1, Sme2.5_08629.1_g00001.1, Sme2.5_04324.1_g00003.1, Sme2.5_09149.1_g00005.1, Sme2.5_04172.1_g00002.1, Sme2.5_04467.1_g00002.1, Sme2.5_01039.1_g00006.1, Sme2.5_02030.1_g00004.1, Sme2.5_00030.1_g00006.1, Sme2.5_01892.1_g00004.1, Sme2.5_13910.1_g00001.1, Sme2.5_04102.1_g00004.1, Sme2.5_02469.1_g00003.1, Sme2.5_16774.1_g00001.1, Sme2.5_01322.1_g00003.1, Sme2.5_04252.1_g00004.1, Sme2.5_06095.1_g00001.1, Sme2.5_00330.1_g00008.1, Sme2.5_03100.1_g00007.1, Sme2.5_00216.1_g00018.1, Sme2.5_01410.1_g00011.1, Sme2.5_03733.1_g00004.1,
Sme2.5_04149.1_g00004.1, Sme2.5_24124.1_g00001.1, Sme2.5_00951.1_g00005.1, Sme2.5_00065.1_g00020.1, Sme2.5_00503.1_g00005.1, Sme2.5_03432.1_g00008.1, Sme2.5_06108.1_g00002.1, Sme2.5_05214.1_g00003.1, Sme2.5_04917.1_g00007.1, Sme2.5_01372.1_g00002.1, Sme2.5_12995.1_g00004.1, Sme2.5_08125.1_g00002.1, Sme2.5_11963.1_g00001.1, Sme2.5_00045.1_g00006.1, Sme2.5_12018.1_g00002.1, Sme2.5_06042.1_g00002.1, Sme2.5_00495.1_g00010.1, Sme2.5_13103.1_g00002.1, Sme2.5_03115.1_g00001.1, Sme2.5_01420.1_g00007.1, Sme2.5_06202.1_g00001.1, Sme2.5_00990.1_g00009.1, Sme2.5_15012.1_g00001.1, Sme2.5_02500.1_g00004.1, Sme2.5_00130.1_g00022.1,
Sme2.5_02858.1_g00001.1, Sme2.5_01183.1_g00023.1, Sme2.5_04102.1_g00017.1, Sme2.5_10320.1_g00001.1, Sme2.5_00435.1_g00005.1, Sme2.5_05333.1_g00002.1, Sme2.5_03220.1_g00005.1, Sme2.5_05693.1_g00002.1, Sme2.5_09072.1_g00007.1, Sme2.5_18969.1_g00001.1, Sme2.5_01196.1_g00010.1, Sme2.5_05027.1_g00002.1, Sme2.5_00199.1_g00012.1, Sme2.5_00704.1_g00001.1, Sme2.5_15188.1_g00001.1, Sme2.5_05080.1_g00002.1, Sme2.5_00216.1_g00022.1, Sme2.5_00554.1_g00016.1, Sme2.5_01314.1_g00005.1, Sme2.5_06201.1_g00002.1, Sme2.5_05396.1_g00002.1, Sme2.5_03950.1_g00009.1, Sme2.5_00188.1_g00018.1, Sme2.5_01077.1_g00018.1, Sme2.5_07202.1_g00001.1,
Sme2.5_05705.1_g00001.1, Sme2.5_12871.1_g00001.1, Sme2.5_01171.1_g00007.1, Sme2.5_00930.1_g00006.1, Sme2.5_09276.1_g00003.1, Sme2.5_00048.1_g00006.1, Sme2.5_00044.1_g00023.1, Sme2.5_11243.1_g00001.1, Sme2.5_00081.1_g00004.1, Sme2.5_05032.1_g00005.1, Sme2.5_05911.1_g00002.1, Sme2.5_02678.1_g00005.1, Sme2.5_07430.1_g00001.1, Sme2.5_03002.1_g00003.1, Sme2.5_01372.1_g00010.1, Sme2.5_01181.1_g00002.1, Sme2.5_03192.1_g00003.1, Sme2.5_04050.1_g00004.1, Sme2.5_08038.1_g00001.1, Sme2.5_00003.1_g00033.1, Sme2.5_00277.1_g00009.1, Sme2.5_02701.1_g00008.1, Sme2.5_10307.1_g00002.1, Sme2.5_02358.1_g00008.1, Sme2.5_00146.1_g00006.1,
Sme2.5_07036.1_g00005.1, Sme2.5_07541.1_g00001.1, Sme2.5_00387.1_g00011.1, Sme2.5_01286.1_g00008.1, Sme2.5_00244.1_g00013.1, Sme2.5_09020.1_g00001.1, Sme2.5_17929.1_g00001.1, Sme2.5_03173.1_g00001.1, Sme2.5_04265.1_g00004.1, Sme2.5_10045.1_g00002.1, Sme2.5_00531.1_g00003.1, Sme2.5_10058.1_g00007.1, Sme2.5_00329.1_g00015.1, Sme2.5_10231.1_g00001.1, Sme2.5_02761.1_g00005.1, Sme2.5_11666.1_g00002.1, Sme2.5_11932.1_g00003.1, Sme2.5_00075.1_g00003.1, Sme2.5_03432.1_g00003.1, Sme2.5_00057.1_g00018.1, Sme2.5_00954.1_g00004.1, Sme2.5_03602.1_g00002.1, Sme2.5_01042.1_g00005.1, Sme2.5_00710.1_g00004.1, Sme2.5_00842.1_g00012.1,
Sme2.5_00013.1_g00018.1, Sme2.5_02850.1_g00003.1, Sme2.5_01894.1_g00002.1, Sme2.5_02212.1_g00002.1, Sme2.5_07087.1_g00001.1, Sme2.5_08109.1_g00004.1, Sme2.5_03996.1_g00001.1, Sme2.5_02178.1_g00008.1, Sme2.5_08998.1_g00001.1, Sme2.5_05604.1_g00001.1, Sme2.5_04144.1_g00001.1, Sme2.5_04309.1_g00002.1, Sme2.5_01989.1_g00001.1, Sme2.5_17743.1_g00002.1, Sme2.5_03415.1_g00009.1, Sme2.5_04091.1_g00006.1, Sme2.5_31523.1_g00001.1, Sme2.5_05984.1_g00002.1, Sme2.5_03143.1_g00002.1, Sme2.5_04088.1_g00004.1, Sme2.5_00973.1_g00003.1, Sme2.5_00128.1_g00002.1, Sme2.5_11147.1_g00002.1, Sme2.5_01053.1_g00009.1, Sme2.5_10222.1_g00002.1,
Sme2.5_01142.1_g00002.1, Sme2.5_02543.1_g00001.1, Sme2.5_08035.1_g00001.1, Sme2.5_01669.1_g00002.1, Sme2.5_04937.1_g00003.1, Sme2.5_07392.1_g00002.1, Sme2.5_00936.1_g00006.1, Sme2.5_00824.1_g00015.1, Sme2.5_05546.1_g00003.1, Sme2.5_02266.1_g00006.1, Sme2.5_14518.1_g00001.1, Sme2.5_00584.1_g00012.1, Sme2.5_08134.1_g00003.1, Sme2.5_01887.1_g00003.1, Sme2.5_02884.1_g00004.1, Sme2.5_02494.1_g00002.1, Sme2.5_01057.1_g00005.1, Sme2.5_06714.1_g00004.1, Sme2.5_05064.1_g00001.1, Sme2.5_01578.1_g00002.1, Sme2.5_00151.1_g00009.1, Sme2.5_00232.1_g00001.1, Sme2.5_00091.1_g00015.1, Sme2.5_07384.1_g00004.1, Sme2.5_00005.1_g00018.1,
Sme2.5_00159.1_g00005.1, Sme2.5_02606.1_g00005.1, Sme2.5_02336.1_g00004.1, Sme2.5_02236.1_g00004.1, Sme2.5_01654.1_g00007.1, Sme2.5_04716.1_g00003.1, Sme2.5_00110.1_g00008.1, Sme2.5_04844.1_g00003.1, Sme2.5_06185.1_g00001.1, Sme2.5_21314.1_g00001.1, Sme2.5_16206.1_g00001.1, Sme2.5_01111.1_g00012.1, Sme2.5_00831.1_g00011.1, Sme2.5_04371.1_g00003.1, Sme2.5_03195.1_g00005.1, Sme2.5_10863.1_g00002.1, Sme2.5_03733.1_g00005.1, Sme2.5_00756.1_g00010.1, Sme2.5_01588.1_g00002.1, Sme2.5_05055.1_g00002.1, Sme2.5_01957.1_g00007.1, Sme2.5_00136.1_g00015.1, Sme2.5_03931.1_g00004.1, Sme2.5_04941.1_g00002.1, Sme2.5_00281.1_g00002.1,
Sme2.5_02007.1_g00010.1, Sme2.5_10505.1_g00001.1, Sme2.5_00116.1_g00014.1, Sme2.5_06181.1_g00001.1, Sme2.5_00162.1_g00020.1, Sme2.5_02721.1_g00005.1, Sme2.5_01722.1_g00005.1, Sme2.5_01464.1_g00002.1, Sme2.5_02353.1_g00008.1, Sme2.5_06756.1_g00012.1, Sme2.5_00710.1_g00007.1, Sme2.5_00688.1_g00004.1, Sme2.5_10882.1_g00001.1, Sme2.5_01543.1_g00006.1, Sme2.5_02347.1_g00001.1, Sme2.5_09073.1_g00002.1, Sme2.5_06667.1_g00004.1, Sme2.5_07436.1_g00007.1, Sme2.5_04097.1_g00001.1, Sme2.5_07976.1_g00003.1, Sme2.5_01173.1_g00011.1, Sme2.5_01732.1_g00010.1, Sme2.5_00095.1_g00013.1, Sme2.5_00799.1_g00012.1, Sme2.5_02480.1_g00007.1,
Sme2.5_10958.1_g00002.1, Sme2.5_00027.1_g00003.1, Sme2.5_24718.1_g00001.1, Sme2.5_00997.1_g00013.1, Sme2.5_08318.1_g00004.1, Sme2.5_13202.1_g00002.1, Sme2.5_00181.1_g00004.1, Sme2.5_12952.1_g00001.1, Sme2.5_03054.1_g00006.1, Sme2.5_04410.1_g00006.1, Sme2.5_01447.1_g00002.1, Sme2.5_00024.1_g00016.1, Sme2.5_01233.1_g00010.1, Sme2.5_08118.1_g00001.1, Sme2.5_01506.1_g00005.1, Sme2.5_17978.1_g00001.1, Sme2.5_01962.1_g00007.1, Sme2.5_04467.1_g00001.1, Sme2.5_00146.1_g00007.1, Sme2.5_11895.1_g00001.1, Sme2.5_04392.1_g00001.1, Sme2.5_00653.1_g00012.1, Sme2.5_01402.1_g00006.1, Sme2.5_03747.1_g00001.1, Sme2.5_02538.1_g00004.1,
Sme2.5_00538.1_g00012.1, Sme2.5_04633.1_g00002.1, Sme2.5_13857.1_g00001.1, Sme2.5_00193.1_g00011.1, Sme2.5_18258.1_g00001.1, Sme2.5_04395.1_g00001.1, Sme2.5_05292.1_g00002.1, Sme2.5_03389.1_g00004.1, Sme2.5_00352.1_g00013.1, Sme2.5_23628.1_g00001.1, Sme2.5_02539.1_g00003.1, Sme2.5_00145.1_g00003.1, Sme2.5_18587.1_g00002.1, Sme2.5_06776.1_g00003.1, Sme2.5_00955.1_g00008.1, Sme2.5_00355.1_g00003.1, Sme2.5_05628.1_g00004.1, Sme2.5_09146.1_g00002.1, Sme2.5_08535.1_g00002.1, Sme2.5_00100.1_g00019.1, Sme2.5_00357.1_g00003.1, Sme2.5_01633.1_g00007.1, Sme2.5_00062.1_g00016.1, Sme2.5_01810.1_g00001.1, Sme2.5_01013.1_g00005.1,
Sme2.5_02355.1_g00005.1, Sme2.5_07496.1_g00004.1, Sme2.5_03336.1_g00004.1, Sme2.5_00055.1_g00005.1, Sme2.5_00724.1_g00006.1, Sme2.5_02431.1_g00006.1, Sme2.5_01670.1_g00006.1, Sme2.5_00377.1_g00015.1, Sme2.5_00018.1_g00005.1, Sme2.5_01308.1_g00006.1, Sme2.5_06270.1_g00001.1, Sme2.5_05369.1_g00005.1, Sme2.5_00420.1_g00014.1, Sme2.5_02816.1_g00001.1, Sme2.5_08710.1_g00003.1, Sme2.5_00903.1_g00011.1, Sme2.5_13220.1_g00001.1, Sme2.5_09121.1_g00002.1, Sme2.5_04284.1_g00007.1, Sme2.5_03378.1_g00005.1, Sme2.5_02796.1_g00002.1, Sme2.5_03454.1_g00005.1, Sme2.5_20631.1_g00002.1, Sme2.5_00047.1_g00015.1, Sme2.5_03249.1_g00004.1,
Sme2.5_07577.1_g00002.1, Sme2.5_03687.1_g00012.1, Sme2.5_01046.1_g00008.1, Sme2.5_00987.1_g00011.1, Sme2.5_11378.1_g00002.1, Sme2.5_03599.1_g00006.1, Sme2.5_02757.1_g00008.1, Sme2.5_14360.1_g00001.1, Sme2.5_15955.1_g00001.1, Sme2.5_00492.1_g00011.1, Sme2.5_14659.1_g00002.1, Sme2.5_02128.1_g00009.1, Sme2.5_08847.1_g00001.1, Sme2.5_02374.1_g00006.1, Sme2.5_02687.1_g00004.1, Sme2.5_04835.1_g00002.1, Sme2.5_01947.1_g00006.1, Sme2.5_00011.1_g00025.1, Sme2.5_04711.1_g00004.1, Sme2.5_06675.1_g00002.1, Sme2.5_05331.1_g00008.1, Sme2.5_18204.1_g00001.1, Sme2.5_00925.1_g00007.1, Sme2.5_05350.1_g00010.1, Sme2.5_01754.1_g00009.1,
Sme2.5_01723.1_g00011.1, Sme2.5_00671.1_g00010.1, Sme2.5_01731.1_g00007.1, Sme2.5_24612.1_g00001.1, Sme2.5_03116.1_g00003.1, Sme2.5_03689.1_g00004.1, Sme2.5_12307.1_g00001.1, Sme2.5_05080.1_g00001.1, Sme2.5_03383.1_g00004.1, Sme2.5_15165.1_g00003.1, Sme2.5_00463.1_g00011.1, Sme2.5_02441.1_g00011.1, Sme2.5_01044.1_g00011.1, Sme2.5_09121.1_g00001.1, Sme2.5_09578.1_g00002.1, Sme2.5_02329.1_g00009.1, Sme2.5_05251.1_g00002.1, Sme2.5_00874.1_g00008.1, Sme2.5_04197.1_g00004.1, Sme2.5_05632.1_g00005.1, Sme2.5_02678.1_g00008.1, Sme2.5_01441.1_g00016.1, Sme2.5_02081.1_g00003.1, Sme2.5_16832.1_g00002.1, Sme2.5_00673.1_g00008.1,
Sme2.5_06876.1_g00001.1, Sme2.5_12255.1_g00002.1, Sme2.5_00141.1_g00003.1, Sme2.5_04988.1_g00003.1, Sme2.5_00352.1_g00012.1, Sme2.5_08227.1_g00004.1, Sme2.5_21030.1_g00001.1, Sme2.5_26608.1_g00001.1, Sme2.5_05089.1_g00006.1, Sme2.5_01753.1_g00007.1, Sme2.5_00992.1_g00003.1, Sme2.5_01209.1_g00005.1, Sme2.5_15784.1_g00001.1, Sme2.5_03016.1_g00004.1, Sme2.5_00235.1_g00003.1, Sme2.5_02415.1_g00001.1, Sme2.5_04584.1_g00005.1, Sme2.5_00411.1_g00005.1, Sme2.5_02192.1_g00010.1, Sme2.5_05045.1_g00003.1, Sme2.5_09068.1_g00004.1, Sme2.5_05092.1_g00005.1, Sme2.5_04507.1_g00001.1, Sme2.5_02771.1_g00003.1, Sme2.5_00007.1_g00008.1,
Sme2.5_14050.1_g00002.1, Sme2.5_02537.1_g00004.1, Sme2.5_10833.1_g00002.1, Sme2.5_08661.1_g00001.1, Sme2.5_00508.1_g00011.1, Sme2.5_00111.1_g00015.1, Sme2.5_02145.1_g00008.1, Sme2.5_01430.1_g00009.1, Sme2.5_00758.1_g00008.1, Sme2.5_04093.1_g00005.1, Sme2.5_04914.1_g00003.1, Sme2.5_01232.1_g00012.1, Sme2.5_21967.1_g00001.1, Sme2.5_00114.1_g00009.1, Sme2.5_06732.1_g00002.1, Sme2.5_08360.1_g00003.1, Sme2.5_00924.1_g00003.1, Sme2.5_00647.1_g00006.1, Sme2.5_17983.1_g00001.1, Sme2.5_05702.1_g00003.1, Sme2.5_03560.1_g00005.1, Sme2.5_02028.1_g00007.1, Sme2.5_00703.1_g00014.1, Sme2.5_05423.1_g00001.1, Sme2.5_02180.1_g00005.1,
Sme2.5_00803.1_g00013.1, Sme2.5_02984.1_g00005.1, Sme2.5_00112.1_g00038.1, Sme2.5_03408.1_g00002.1, Sme2.5_10092.1_g00003.1, Sme2.5_15967.1_g00002.1, Sme2.5_00514.1_g00003.1, Sme2.5_03130.1_g00008.1, Sme2.5_04233.1_g00001.1, Sme2.5_01984.1_g00004.1, Sme2.5_03749.1_g00005.1, Sme2.5_02331.1_g00002.1, Sme2.5_00959.1_g00001.1, Sme2.5_04325.1_g00006.1, Sme2.5_03209.1_g00006.1, Sme2.5_01303.1_g00005.1, Sme2.5_01046.1_g00001.1, Sme2.5_01137.1_g00010.1, Sme2.5_03219.1_g00004.1, Sme2.5_21627.1_g00001.1, Sme2.5_00353.1_g00015.1, Sme2.5_02567.1_g00010.1, Sme2.5_07025.1_g00002.1, Sme2.5_11430.1_g00002.1, Sme2.5_02322.1_g00009.1,
Sme2.5_00003.1_g00007.1, Sme2.5_01018.1_g00005.1, Sme2.5_07309.1_g00001.1, Sme2.5_08744.1_g00008.1, Sme2.5_07090.1_g00001.1, Sme2.5_11326.1_g00004.1, Sme2.5_09608.1_g00004.1, Sme2.5_02180.1_g00006.1, Sme2.5_01430.1_g00006.1, Sme2.5_06335.1_g00006.1, Sme2.5_10704.1_g00002.1, Sme2.5_01836.1_g00008.1, Sme2.5_00540.1_g00004.1, Sme2.5_12018.1_g00001.1, Sme2.5_06516.1_g00002.1, Sme2.5_06703.1_g00007.1, Sme2.5_09010.1_g00002.1, Sme2.5_09577.1_g00003.1, Sme2.5_03815.1_g00002.1, Sme2.5_08033.1_g00001.1, Sme2.5_02400.1_g00006.1, Sme2.5_02007.1_g00011.1, Sme2.5_00078.1_g00012.1, Sme2.5_13861.1_g00002.1, Sme2.5_04359.1_g00002.1,
Sme2.5_07435.1_g00003.1, Sme2.5_22275.1_g00001.1, Sme2.5_07511.1_g00003.1, Sme2.5_02168.1_g00006.1, Sme2.5_15165.1_g00002.1, Sme2.5_01336.1_g00013.1, Sme2.5_30423.1_g00001.1, Sme2.5_01194.1_g00006.1, Sme2.5_00519.1_g00019.1, Sme2.5_00876.1_g00007.1, Sme2.5_01110.1_g00015.1, Sme2.5_06876.1_g00002.1, Sme2.5_03081.1_g00008.1, Sme2.5_03996.1_g00002.1, Sme2.5_14130.1_g00001.1, Sme2.5_02616.1_g00005.1, Sme2.5_04169.1_g00003.1, Sme2.5_02262.1_g00007.1, Sme2.5_03639.1_g00002.1, Sme2.5_10824.1_g00002.1, Sme2.5_04964.1_g00005.1, Sme2.5_11295.1_g00002.1, Sme2.5_00091.1_g00013.1, Sme2.5_01006.1_g00006.1, Sme2.5_01420.1_g00011.1,
Sme2.5_09044.1_g00003.1, Sme2.5_02792.1_g00008.1, Sme2.5_10474.1_g00003.1, Sme2.5_05922.1_g00005.1, Sme2.5_03119.1_g00002.1, Sme2.5_00735.1_g00003.1, Sme2.5_00717.1_g00003.1, Sme2.5_10326.1_g00001.1, Sme2.5_08806.1_g00002.1, Sme2.5_06341.1_g00002.1, Sme2.5_05184.1_g00003.1, Sme2.5_13307.1_g00001.1, Sme2.5_05987.1_g00002.1, Sme2.5_05228.1_g00005.1, Sme2.5_10337.1_g00001.1, Sme2.5_06927.1_g00005.1, Sme2.5_08445.1_g00003.1, Sme2.5_02128.1_g00002.1, Sme2.5_06142.1_g00001.1, Sme2.5_00071.1_g00011.1, Sme2.5_20023.1_g00001.1, Sme2.5_01417.1_g00005.1, Sme2.5_09937.1_g00001.1, Sme2.5_07016.1_g00001.1, Sme2.5_00694.1_g00006.1,
Sme2.5_05061.1_g00002.1, Sme2.5_04012.1_g00002.1, Sme2.5_00660.1_g00002.1, Sme2.5_00407.1_g00020.1, Sme2.5_00039.1_g00011.1, Sme2.5_03026.1_g00006.1, Sme2.5_00511.1_g00005.1, Sme2.5_00940.1_g00007.1, Sme2.5_23378.1_g00001.1, Sme2.5_28366.1_g00001.1, Sme2.5_00797.1_g00012.1, Sme2.5_05719.1_g00008.1, Sme2.5_15016.1_g00001.1, Sme2.5_09778.1_g00002.1, Sme2.5_00648.1_g00002.1, Sme2.5_01265.1_g00011.1, Sme2.5_00009.1_g00018.1, Sme2.5_04916.1_g00004.1, Sme2.5_00799.1_g00011.1, Sme2.5_13973.1_g00002.1, Sme2.5_04509.1_g00004.1, Sme2.5_06101.1_g00002.1, Sme2.5_13126.1_g00001.1, Sme2.5_00519.1_g00022.1, Sme2.5_00751.1_g00013.1,
Sme2.5_02786.1_g00003.1, Sme2.5_00237.1_g00010.1, Sme2.5_03256.1_g00003.1, Sme2.5_08193.1_g00006.1, Sme2.5_24856.1_g00001.1, Sme2.5_05599.1_g00003.1, Sme2.5_04354.1_g00002.1, Sme2.5_04555.1_g00007.1, Sme2.5_12180.1_g00004.1, Sme2.5_00745.1_g00010.1, Sme2.5_30997.1_g00001.1, Sme2.5_24417.1_g00002.1, Sme2.5_03480.1_g00002.1, Sme2.5_05375.1_g00002.1, Sme2.5_01546.1_g00001.1, Sme2.5_03773.1_g00003.1, Sme2.5_02473.1_g00003.1, Sme2.5_01369.1_g00010.1, Sme2.5_09437.1_g00003.1
